Oxidoreductases: acting on a sulfur group of donors (EC 1.8) in the metabolic network bigg_iAF987 of Geobacter metallireducens (strain ATCC 53774 / DSM 7210 / GS-15)

- Sulfite reductase (NADPH2) (SULR): 3 NADPH + 4 H(+) + sulfite => hydrogen sulfide + 3 NADP(+) + 3 H2O [cytoplasm]. Genes: Gmet_3222 and Gmet_1570. EC 1.8.1.2
- Glycine-cleavage complex (GCCc): NAD(+) + Dihydrolipolprotein => NADH + Enzyme N6-(lipoyl)lysine [cytoplasm]. Genes: Gmet_2764 or Gmet_1896. EC 1.8.1.4
- L-methionine-S-oxide reductase (METSOXR1): L-methionine (S)-S-oxide + Thioredoxin => [thioredoxin]-disulfide + L-methionine + H2O [cytoplasm]. Genes: Gmet_0268 or Gmet_0222. EC 1.8.4.13, 1.8.4.14
- Thioredoxin reductase (NADPH) (TRDR): [thioredoxin]-disulfide + NADPH => NADP(+) + Thioredoxin [cytoplasm]. Genes: Gmet_3070. EC 1.8.1.9
- L-methionine-R-sulfoxide reductase (METSOXR2): L-methionine (R)-S-oxide + Thioredoxin => [thioredoxin]-disulfide + L-methionine + H2O [cytoplasm]. Genes: Gmet_0222. EC 1.8.4.14
- Adenosine 5'-phosphosulfate reductase; (APSR): [thioredoxin]-disulfide + AMP + sulfite <=> adenosine 5'-phosphosulfate + Thioredoxin [cytoplasm]. Genes: Gmet_2858. EC 1.8.4.10
- 2-oxoisovalerate dehydrogenase (acylating; 3-methyl-2-oxobutanoate) (OIVD2): CoA + NAD(+) + 3-methyl-2-oxobutanoate => 2-methylpropanoyl-CoA + NADH + CO2 [cytoplasm]. Genes: (Gmet_2764 and Gmet_2511 and Gmet_2510 and Gmet_2509) or (Gmet_2511 and Gmet_2510 and Gmet_2509 and Gmet_1896). EC 1.8.1.4
- Pyruvate dehydrogenase (PDH): CoA + NAD(+) + pyruvate => acetyl-CoA + NADH + CO2 [cytoplasm]. Genes: (Gmet_2764 and Gmet_2760 and Gmet_2753 and Gmet_2752) or (Gmet_2760 and Gmet_2753 and Gmet_2752 and Gmet_1896). EC 1.8.1.4, 1.2.4.1
